L-serine biosynthesis in Planktothrix paucivesiculata PCC 9631

Class: Amino-acid biosynthesis. Proteins placed by automatic annotation (unreviewed entries).

Sub-pathway: L-serine from 3-phospho-D-glycerate
Step 1 of 3: phosphoglycerate dehydrogenase (EC 1.1.1.95); 2-oxoglutarate reductase (EC 1.1.1.399). Genes: serA (PL9631_350022, A0A7Z9BPJ7)
  (2R)-3-phosphoglycerate + NAD(+) = 3-phosphooxypyruvate + NADH + H(+) [RHEA:12641]
  (R)-2-hydroxyglutarate + NAD(+) = 2-oxoglutarate + NADH + H(+) [RHEA:49612]
